Organism: Chryseobacterium fistulae. Proteins placed by automatic annotation (unreviewed entries).

Sub-pathway: pyridoxal 5'-phosphate from pyridoxine 5'-phosphate
Step 1 of 1: pyridoxal 5'-phosphate synthase (EC 1.4.3.5). Genes: pdxH (CHRY9393_01134, A0A6N4XNR5)
  pyridoxine 5'-phosphate + O2 = pyridoxal 5'-phosphate + H2O2 [RHEA:15149]
  pyridoxamine 5'-phosphate + O2 + H2O = pyridoxal 5'-phosphate + H2O2 + NH4(+) [RHEA:15817]

Pathway: pyridoxal 5'-phosphate salvage (cofactor metabolism) in Chryseobacterium fistulae.
